Glycolysis in Sulfitobacter indolifex DSM 14862

Genome GCF_022788655.1 (Alphaproteobacteria); 10 of 18 orthologous groups present.

- Glk, Glucokinase (COG0837; EC 2.7.1.2): DSM14862_RS11630 (WP_007121268.1, 329 aa)
  D-glucose + ATP = D-glucose 6-phosphate + ADP + H(+)
- Pgi, Glucose-6-phosphate isomerase (COG0166; EC 5.3.1.9): DSM14862_RS07070 (WP_007119562.1, 530 aa)
  alpha-D-glucose 6-phosphate = beta-D-fructose 6-phosphate
- RbsK, 6-phosphofructokinase, ribokinase family (COG0524; EC 2.7.1.11): DSM14862_RS00315 (WP_007118395.1, 291 aa), DSM14862_RS07005 (WP_007119549.1, 294 aa), DSM14862_RS13175 (WP_007117753.1, 308 aa), DSM14862_RS15380 (WP_007118199.1, 329 aa), DSM14862_RS17515 (WP_243254596.1, 318 aa)
  beta-D-fructose 6-phosphate + ATP = beta-D-fructose 1,6-bisphosphate + ADP + H(+)
- Fba1, Fructose bisphosphate aldolase, class I (COG3588; EC 4.1.2.13): DSM14862_RS07770 (WP_007119699.1, 297 aa)
  beta-D-fructose 1,6-bisphosphate = D-glyceraldehyde 3-phosphate + dihydroxyacetone phosphate
- TpiA, Triosephosphate isomerase (COG0149; EC 5.3.1.1): DSM14862_RS06040 (WP_007120313.1, 249 aa)
  D-glyceraldehyde 3-phosphate = dihydroxyacetone phosphate
- GapA, Glyceraldehyde-3-phosphate dehydrogenase (COG0057; EC 1.2.1.12): DSM14862_RS08855 (WP_007119917.1, 333 aa), DSM14862_RS12415 (WP_007117598.1, 333 aa), DSM14862_RS13120 (WP_007117742.1, 332 aa)
  D-glyceraldehyde 3-phosphate + phosphate + NAD(+) = (2R)-3-phospho-glyceroyl phosphate + NADH + H(+)
- Pgk, 3-phosphoglycerate kinase (COG0126; EC 2.7.2.3): DSM14862_RS08980 (WP_007119943.1, 392 aa)
  (2R)-3-phosphoglycerate + ATP = (2R)-3-phospho-glyceroyl phosphate + ADP
- GpmI, Phosphoglycerate mutase, BPG-independent (COG0696; EC 5.4.2.12): DSM14862_RS15475 (WP_007118218.1, 505 aa)
  (2R)-2-phosphoglycerate = (2R)-3-phosphoglycerate
- Eno, Enolase (COG0148; EC 4.2.1.11): DSM14862_RS08100 (WP_007119764.1, 425 aa)
  (2R)-2-phosphoglycerate = phosphoenolpyruvate + H2O
- PykF, Pyruvate kinase (COG0469; EC 2.7.1.40): DSM14862_RS15020 (WP_007118127.1, 481 aa)
  pyruvate + ATP = phosphoenolpyruvate + ADP + H(+)
Not found in this genome: Hxk (COG5026), OxdD (COG2140), PfkA (COG0205), Pfk2 (COG4809), Fba (COG0191), FbaB (COG1830), GpmA (COG0588), ApgM (COG3635)
